Organism: Desulfobacula toluolica Tol2. Proteins placed by automatic annotation (unreviewed entries).

Sub-pathway: 5-amino-1-(5-phospho-D-ribosyl)imidazole-4-carboxamide from 5-amino-1-(5-phospho-D-ribosyl)imidazole-4-carboxylate
Step 1 of 2: phosphoribosylaminoimidazolesuccinocarboxamide synthase (EC 6.3.2.6). Genes: purC (TOL2_C19880, K0N8C6)
  5-amino-1-(5-phospho-D-ribosyl)imidazole-4-carboxylate + L-aspartate + ATP = (2S)-2-[5-amino-1-(5-phospho-beta-D-ribosyl)imidazole-4-carboxamido]succinate + ADP + phosphate + 2 H(+) [RHEA:22628]
Step 2 of 2: adenylosuccinate lyase (EC 4.3.2.2). Genes: purB (TOL2_C30140, K0NMC2)
  (2S)-2-[5-amino-1-(5-phospho-beta-D-ribosyl)imidazole-4-carboxamido]succinate = 5-amino-1-(5-phospho-beta-D-ribosyl)imidazole-4-carboxamide + fumarate [RHEA:23920]
  N(6)-(1,2-dicarboxyethyl)-AMP = fumarate + AMP [RHEA:16853]

Sub-pathway: N(1)-(5-phospho-D-ribosyl)glycinamide from 5-phospho-alpha-D-ribose 1-diphosphate
Step 1 of 2: amidophosphoribosyltransferase (EC 2.4.2.14). Genes: purF (TOL2_C10040, K0N4X5), purF2 (TOL2_C42990, K0NP45)
  5-phospho-beta-D-ribosylamine + L-glutamate + diphosphate = 5-phospho-alpha-D-ribose 1-diphosphate + L-glutamine + H2O [RHEA:14905]
Step 2 of 2: phosphoribosylamine--glycine ligase (EC 6.3.4.13); 5-(carboxyamino)imidazole ribonucleotide mutase (EC 5.4.99.18). Genes: purD (TOL2_C09900, K0NE88)
  5-phospho-beta-D-ribosylamine + glycine + ATP = N(1)-(5-phospho-beta-D-ribosyl)glycinamide + ADP + phosphate + H(+) [RHEA:17453]
  5-carboxyamino-1-(5-phospho-D-ribosyl)imidazole + H(+) = 5-amino-1-(5-phospho-D-ribosyl)imidazole-4-carboxylate [RHEA:13193]

Sub-pathway: N(2)-formyl-N(1)-(5-phospho-D-ribosyl)glycinamide from N(1)-(5-phospho-D-ribosyl)glycinamide (10-formyl THF route)
Step 1 of 1: phosphoribosylglycinamide formyltransferase 1 (EC 2.1.2.2). Genes: purN (TOL2_C38900, K0NKH5)
  N(1)-(5-phospho-beta-D-ribosyl)glycinamide + (6R)-10-formyltetrahydrofolate = N(2)-formyl-N(1)-(5-phospho-beta-D-ribosyl)glycinamide + (6S)-5,6,7,8-tetrahydrofolate + H(+) [RHEA:15053]

Sub-pathway: 5-amino-1-(5-phospho-D-ribosyl)imidazole from N(2)-formyl-N(1)-(5-phospho-D-ribosyl)glycinamide
Step 1 of 2: phosphoribosylformylglycinamidine synthase (EC 6.3.5.3). Genes: purL (TOL2_C16430, K0NFT1)
  N(2)-formyl-N(1)-(5-phospho-beta-D-ribosyl)glycinamide + L-glutamine + ATP + H2O = 2-formamido-N(1)-(5-O-phospho-beta-D-ribosyl)acetamidine + L-glutamate + ADP + phosphate + H(+) [RHEA:17129]
Step 2 of 2: phosphoribosylformylglycinamidine cyclo-ligase (EC 6.3.3.1). Genes: purM (TOL2_C25030, K0N9N2)
  2-formamido-N(1)-(5-O-phospho-beta-D-ribosyl)acetamidine + ATP = 5-amino-1-(5-phospho-beta-D-ribosyl)imidazole + ADP + phosphate + H(+) [RHEA:23032]

Pathway: IMP biosynthesis via de novo pathway (purine metabolism) in Desulfobacula toluolica Tol2.
